MapMan bin: Vesicle trafficking > Golgi-ER retrograde trafficking > vesicle tethering > COG tethering complex > component COG3
Species: Prasinoderma coloniale
Database: MapMan bin assignment (PLAZA 5.0)
Identifier: 22.2.3.1.3
Parent bin: Vesicle trafficking > Golgi-ER retrograde trafficking > vesicle tethering > COG tethering complex

Genes assigned to this bin (1):
- PRCOL_00003556
